One subsystem of 16bestgem Ectocarpus crouaniorum 2c MALE, a genome-scale metabolic model of Ectocarpus crouaniorum: 4 reactions and 27 genes.

1. D-galactose 1-epimerase
   β-D-galactopyranose ⇌ α-D-galactopyranose  (cytosol)
   Genes: (E_crouaniorum_2c_M_contig20_6018_1) or (E_crouaniorum_2c_M_contig31_9711_1)

2. ATP:D-galactose 1-phosphotransferase
   α-D-galactopyranose + ATP ⇌ H+ + α-D-galactose 1-phosphate + ADP  (cytosol)
   Genes: (E_crouaniorum_2c_M_contig10_1107_1) or (E_crouaniorum_2c_M_contig11_1642_1) or (E_crouaniorum_2c_M_contig16_3317_1 and E_crouaniorum_2c_M_contig16_3311_1 and E_crouaniorum_2c_M_contig16_3316_1 and E_crouaniorum_2c_M_contig16_3318_1) or (E_crouaniorum_2c_M_contig27_7986_1) or (E_crouaniorum_2c_M_contig14_3032_1) or (E_crouaniorum_2c_M_contig23_7017_1) or (E_crouaniorum_2c_M_contig16_3316_1) or (E_crouaniorum_2c_M_contig16_3526_1) or (E_crouaniorum_2c_M_contig16_3310_1) or (E_crouaniorum_2c_M_contig27_7986_1 and E_crouaniorum_2c_M_contig10_1107_1) or (E_crouaniorum_2c_M_contig16_3311_1) or (E_crouaniorum_2c_M_contig16_3310_1 and E_crouaniorum_2c_M_contig14_3032_1 and E_crouaniorum_2c_M_contig16_3318_1 and E_crouaniorum_2c_M_contig16_3316_1 and E_crouaniorum_2c_M_contig16_3309_1 and E_crouaniorum_2c_M_contig16_3311_1 and E_crouaniorum_2c_M_contig16_3317_1 and E_crouaniorum_2c_M_contig16_3526_1) or (E_crouaniorum_2c_M_contig16_3311_1 and E_crouaniorum_2c_M_contig16_3316_1) or (E_crouaniorum_2c_M_contig4_11714_1) or (E_crouaniorum_2c_M_contig16_3317_1) or (E_crouaniorum_2c_M_contig16_3318_1 and E_crouaniorum_2c_M_contig16_3316_1 and E_crouaniorum_2c_M_contig16_3317_1 and E_crouaniorum_2c_M_contig16_3311_1 and E_crouaniorum_2c_M_contig16_3526_1) or (E_crouaniorum_2c_M_contig11_1640_1)

3. alpha-D-Glucose 1-phosphate 1,6-phosphomutase
   α-D-glucopyranose 1-phosphate ⇌ D-glucopyranose 6-phosphate  (cytosol)
   Genes: (E_crouaniorum_2c_M_contig18_4458_1 and E_crouaniorum_2c_M_contig81_17089_1 and E_crouaniorum_2c_M_contig40_12356_1) or (E_crouaniorum_2c_M_contig18_4309_1) or (E_crouaniorum_2c_M_contig6_15575_1) or (E_crouaniorum_2c_M_contig4_11736_1) or (E_crouaniorum_2c_M_contig22_6649_1) or (E_crouaniorum_2c_M_contig7_16279_1)

4. UDPglucose 4-epimerase
   UDP-α-D-glucose ⇌ UDP-α-D-galactose  (cytosol)
   Genes: (E_crouaniorum_2c_M_contig29_8457_1) or (E_crouaniorum_2c_M_contig39_11429_1) or (E_crouaniorum_2c_M_contig29_8457_1 and E_crouaniorum_2c_M_contig39_11429_1) or (E_crouaniorum_2c_M_contig21_6180_1)

Genes: E_crouaniorum_2c_M_contig20_6018_1, E_crouaniorum_2c_M_contig31_9711_1, E_crouaniorum_2c_M_contig10_1107_1, E_crouaniorum_2c_M_contig11_1642_1, E_crouaniorum_2c_M_contig16_3317_1, E_crouaniorum_2c_M_contig16_3311_1, E_crouaniorum_2c_M_contig16_3316_1, E_crouaniorum_2c_M_contig16_3318_1, E_crouaniorum_2c_M_contig27_7986_1, E_crouaniorum_2c_M_contig14_3032_1, E_crouaniorum_2c_M_contig23_7017_1, E_crouaniorum_2c_M_contig16_3526_1, E_crouaniorum_2c_M_contig16_3310_1, E_crouaniorum_2c_M_contig16_3309_1, E_crouaniorum_2c_M_contig4_11714_1, E_crouaniorum_2c_M_contig11_1640_1, E_crouaniorum_2c_M_contig18_4458_1, E_crouaniorum_2c_M_contig81_17089_1, E_crouaniorum_2c_M_contig40_12356_1, E_crouaniorum_2c_M_contig18_4309_1, E_crouaniorum_2c_M_contig6_15575_1, E_crouaniorum_2c_M_contig4_11736_1, E_crouaniorum_2c_M_contig22_6649_1, E_crouaniorum_2c_M_contig7_16279_1, E_crouaniorum_2c_M_contig29_8457_1, E_crouaniorum_2c_M_contig39_11429_1, E_crouaniorum_2c_M_contig21_6180_1

Subsystem: D-galactose degradation I (Leloir pathway)